Nucleotide Salvage Pathway in Alistipes inops 627
Subsystem of EMBL GEMs Alistipes inops 627, a genome-scale metabolic model of Alistipes inops 627. It holds 78 reactions and 30 genes.
The model file names no subsystems; reactions are grouped by the subsystem or pathway that their identifiers have in BiGG, VMH, KEGG or MetaCyc, so a group may be only a fragment of its pathway.

- AMP + ATP <=> 2 ADP in the cytosol. Adenylate kinase (EC 2.7.4.3), encoded by WP_022063562.1.
- AMP + GTP <=> ADP + GDP in the cytosol. Adentylate kinase (GTP) (EC 2.7.4.4), encoded by WP_022063562.1.
- ATP + H+ + H2O => ITP + Ammonium in the cytosol. ATP amine hydrolysis (spontaneous) (EC 3.5.4.18), spontaneous (no gene).
- AMP + ITP <=> ADP + IDP in the cytosol. Adentylate kinase (ITP), encoded by WP_022063562.1.
- H2O + ITP => H+ + IDP + Phosphate in the cytosol. Nucleoside-triphosphatase (ITP) (EC 3.6.1.5), encoded by WP_035471985.1.
- H2O + ITP => H+ + IMP + Diphosphate in the cytosol. Nucleoside triphosphate pyrophosphorylase (itp) (EC 3.6.1.8), encoded by WP_022063953.1.
- H2O + IMP => Inosine + Phosphate in the cytosol. 5'-nucleotidase (IMP) (EC 3.1.3.5), encoded by WP_035474279.1.
- Inosine + Phosphate <=> Hypoxanthine + Alpha-D-Ribose 1-phosphate in the cytosol. Purine-nucleoside phosphorylase (Inosine) (EC 2.4.2.15), encoded by WP_035471531.1.
- Hypoxanthine + 5-Phospho-alpha-D-ribose 1-diphosphate => IMP + Diphosphate in the cytosol. Hypoxanthine phosphoribosyltransferase (Hypoxanthine) (EC 2.4.2.8), encoded by WP_035473191.1.
- Deoxyinosine + Phosphate <=> 2-Deoxy-D-ribose 1-phosphate + Hypoxanthine in the cytosol. Purine-nucleoside phosphorylase (Deoxyinosine) (EC 2.4.2.4), encoded by WP_035471531.1.
- Deoxyuridine + Phosphate <=> 2-Deoxy-D-ribose 1-phosphate + Uracil in the cytosol. Deoxyuridine phosphorylase (EC 2.4.2.4), encoded by WP_035471531.1.
- Deoxyadenosine + Phosphate <=> 2-Deoxy-D-ribose 1-phosphate + Adenine in the cytosol. Purine-nucleoside phosphorylase (Deoxyadenosine) (EC 2.4.2.1), encoded by WP_035471531.1.
- Deoxyguanosine + Phosphate <=> 2-Deoxy-D-ribose 1-phosphate + Guanine in the cytosol. Purine-nucleoside phosphorylase (Deoxyguanosine) (EC 2.4.2.4), encoded by WP_035471531.1.
- Phosphate + Thymidine <=> 2-Deoxy-D-ribose 1-phosphate + Thymine in the cytosol. Thymidine phosphorylase (EC 2.4.2.4), no gene assigned.
- Guanine + H+ + H2O => Ammonium + Xanthine in the cytosol. Guanine deaminase (EC 3.5.4.3), encoded by WP_035473045.1 or WP_081976809.1.
- Phosphate + Xanthosine <=> Alpha-D-Ribose 1-phosphate + Xanthine in the cytosol. Purine-nucleoside phosphorylase (Xanthosine) (EC 2.4.2.1), encoded by WP_035471531.1.
- Adenosine + Phosphate <=> Adenine + Alpha-D-Ribose 1-phosphate in the cytosol. Purine-nucleoside phosphorylase (Adenosine) (EC 2.4.2.1), encoded by WP_035471531.1.
- Adenine + H+ + H2O => Hypoxanthine + Ammonium in the cytosol. Adenine deaminase (EC 3.5.4.2), encoded by WP_035472804.1.
- Adenine + 5-Phospho-alpha-D-ribose 1-diphosphate => AMP + Diphosphate in the cytosol. Adenine phosphoribosyltransferase (EC 2.4.2.8), encoded by WP_052130927.1.
- Guanosine + Phosphate <=> Guanine + Alpha-D-Ribose 1-phosphate in the cytosol. Purine-nucleoside phosphorylase (Guanosine) (EC 2.4.2.15), encoded by WP_035471531.1.
- Guanine + 5-Phospho-alpha-D-ribose 1-diphosphate => GMP + Diphosphate in the cytosol. Guanine phosphoribosyltransferase (EC 2.4.2.8), encoded by WP_035473191.1.
- ATP + GMP <=> ADP + GDP in the cytosol. Guanylate kinase (GMP:ATP) (EC 2.7.4.8), encoded by WP_035473274.1.
- GMP + H2O => Guanosine + Phosphate in the cytosol. 5'-nucleotidase (GMP) (EC 3.1.3.5), encoded by WP_035474279.1.
- Phosphate + Uridine <=> Alpha-D-Ribose 1-phosphate + Uracil in the cytosol. Pyrimidine-nucleoside phosphorylase (uracil) (EC 2.4.2.3), encoded by WP_022063134.1.
- 5,6-dihydrouracil + Nicotinamide adenine dinucleotide <=> H+ + Nicotinamide adenine dinucleotide - reduced + Uracil in the cytosol. Dihydrouracil dehydrogenase (NAD) (EC 1.3.1.1), no gene assigned.
- 5-Phospho-alpha-D-ribose 1-diphosphate + Uracil => Diphosphate + UMP in the cytosol. Uracil phosphoribosyltransferase (EC 2.4.2.9), encoded by WP_035472930.1.
- H2O + UMP => Phosphate + Uridine in the cytosol. 5'-nucleotidase (UMP) (EC 3.1.3.5), encoded by WP_035474279.1.
- ATP + Uridine => ADP + H+ + UMP in the cytosol. Uridine kinase  ATPUridine (EC 2.7.1.48), encoded by WP_022063838.1.
- ATP + UMP <=> ADP + UDP in the cytosol. UMP kinase (EC 2.7.4.4), encoded by WP_022063061.1 or WP_022064466.1.
- GTP + Uridine => GDP + H+ + UMP in the cytosol. Uridine kinase (GTP:Uridine) (EC 2.7.1.48), encoded by WP_022063838.1.
- Cytosine + H+ + H2O => Ammonium + Uracil in the cytosol. Cytosine deaminase (EC 3.5.4.1), encoded by WP_022063447.1.
- ATP + CMP <=> ADP + CDP in the cytosol. Cytidylate kinase (CMP) (EC 2.7.4.25), encoded by WP_022063061.1.
- ATP + CDP <=> ADP + CTP in the cytosol. Nucleoside-diphosphate kinase (ATP:CDP) (EC 2.7.4.6), encoded by WP_035473543.1.
- CTP + H2O => CDP + H+ + Phosphate in the cytosol. Nucleoside-triphosphatase (CTP) (EC 3.6.1.5), encoded by WP_035471985.1.
- CDP + Reduced thioredoxin => DCDP + H2O + Oxidized thioredoxin in the cytosol. Ribonucleoside-diphosphate reductase (CDP) (EC 1.17.4.1), encoded by WP_022062925.1 or WP_052131124.1.
- ATP + DCMP <=> ADP + DCDP in the cytosol. Cytidylate kinase (dCMP) (EC 2.7.4.25), encoded by WP_022063061.1.
- ATP + DCDP <=> ADP + DCTP in the cytosol. Nucleoside-diphosphate kinase (ATP:dCDP) (EC 2.7.4.6), encoded by WP_035473543.1.
- CTP + Reduced thioredoxin => DCTP + H2O + Oxidized thioredoxin in the cytosol. Ribonucleoside triphosphate reductase  CTP (EC 1.17.4.2), encoded by WP_035471781.1 or WP_052131091.1.
- ATP + DAMP <=> ADP + DADP in the cytosol. Deoxyadenylate kinase (EC 2.7.4.3), encoded by WP_022063562.1 or WP_035473131.1.
- ATP + DADP <=> ADP + DATP in the cytosol. Nucleoside-diphosphate kinase (ATP:dADP) (EC 2.7.4.6), encoded by WP_035473543.1.
- DATP + H+ + H2O => DITP + Ammonium in the cytosol. DATP amine hydrolysis (spontaneous), spontaneous (no gene).
- DITP + H2O => DIMP + H+ + Diphosphate in the cytosol. Nucleoside triphosphate pyrophosphorylase (ditp) (EC 3.6.1.66), encoded by WP_022063953.1.
- DIMP + H2O => Deoxyinosine + Phosphate in the cytosol. 5'-nucleotidase (dIMP), encoded by WP_035474279.1.
- GTP + 2 H2O => GMP + 2 H+ + 2 Phosphate in the cytosol. GTP diphosphohydrolase (EC 3.6.1.5), encoded by WP_022063210.1.
- GTP + H+ + H2O => Ammonium + XTP in the cytosol. GTP amine hydrolysis (spontaneous), spontaneous (no gene).
- H2O + XTP => H+ + Diphosphate + Xanthosine 5'-phosphate in the cytosol. Nucleoside triphosphate pyrophosphorylase (xtp) (EC 3.6.1.66), encoded by WP_022063953.1.
- H2O + Xanthosine 5'-phosphate => Phosphate + Xanthosine in the cytosol. 5'-nucleotidase (XMP) (EC 3.1.3.5), encoded by WP_035474279.1.
- ATP + GDP <=> ADP + GTP in the cytosol. Nucleoside-diphosphate kinase (ATP:GDP) (EC 2.7.4.6), encoded by WP_035473543.1.
- ATP + UDP <=> ADP + UTP in the cytosol. Nucleoside-diphosphate kinase (ATP:UDP) (EC 2.7.4.6), encoded by WP_035473543.1.
- Reduced thioredoxin + UTP => DUTP + H2O + Oxidized thioredoxin in the cytosol. Ribonucleoside triphosphate reductase  UTP (EC 1.17.4.2), encoded by WP_035471781.1 or WP_052131091.1.
- DUTP + H2O => DUMP + H+ + Diphosphate in the cytosol. DUTP diphosphatase (EC 3.6.1.23), encoded by WP_022062945.1.
- DUMP + H2O => Deoxyuridine + Phosphate in the cytosol. 5'-nucleotidase (dUMP) (EC 3.1.3.89), encoded by WP_035474279.1.
- DUMP + 5,10-Methylenetetrahydrofolate => 7,8-Dihydrofolate + DTMP in the cytosol. Thymidylate synthase (EC 2.1.1.45), encoded by WP_022064445.1.
- ATP + DTMP <=> ADP + DTDP in the cytosol. DTMP kinase (EC 2.7.4.9), encoded by WP_035472132.1.
- ATP + DTDP <=> ADP + DTTP in the cytosol. Nucleoside-diphosphate kinase (ATP:dTDP) (EC 2.7.4.6), encoded by WP_035473543.1.
- DTMP + H2O => Phosphate + Thymidine in the cytosol. 5'-nucleotidase (dTMP) (EC 3.1.3.89), encoded by WP_035474279.1.
- ATP + DUMP <=> ADP + DUDP in the cytosol. Uridylate kinase (dUMP) (EC 2.7.4.9), encoded by WP_022063061.1 or WP_022064466.1.
- ATP + DUDP <=> ADP + DUTP in the cytosol. Nucleoside-diphosphate kinase (ATP:dUDP) (EC 2.7.4.6), encoded by WP_035473543.1.
- ATP + H+ + Nicotinate D-ribonucleotide <=> Deamino-NAD+ + Diphosphate in the cytosol. Nicotinate-nucleotide adenylyltransferase (EC 2.7.7.18), no gene assigned.
- DCMP + H2O => Deoxycytidine + Phosphate in the cytosol. 5'-nucleotidase (dCMP) (EC 3.1.3.89), encoded by WP_035474279.1.
- Deoxycytidine + H+ + H2O => Deoxyuridine + Ammonium in the cytosol. Deoxycytidine deaminase (EC 3.5.4.5), encoded by WP_035472501.1.
- CMP + H2O => Cytidine + Phosphate in the cytosol. 5'-nucleotidase (CMP) (EC 3.1.3.91), encoded by WP_035474279.1.
- Cytidine + H+ + H2O => Ammonium + Uridine in the cytosol. Cytidine deaminase (EC 3.5.4.5), encoded by WP_035472501.1.
- Cytidine + GTP => CMP + GDP + H+ in the cytosol. Cytidine kinase (GTP) (EC 2.7.1.48), encoded by WP_022063838.1.
- DAMP + H2O => Deoxyadenosine + Phosphate in the cytosol. 5'-nucleotidase (dAMP) (EC 3.1.3.89), encoded by WP_035474279.1.
- AMP + H2O => Adenosine + Phosphate in the cytosol. 5'-nucleotidase (AMP) (EC 3.1.3.5), encoded by WP_035474279.1.
- Adenosine + ATP => ADP + AMP + H+ in the cytosol. Adenosine kinase (EC 2.7.1.74), encoded by WP_022063243.1 or WP_022063562.1.
- GTP + H2O => GDP + H+ + Phosphate in the cytosol. Nucleoside-triphosphatase (GTP) (EC 3.6.5.6), encoded by WP_035471985.1.
- GTP + H2O => GMP + H+ + Diphosphate in the cytosol. Nucleoside triphosphate pyrophosphorylase (gtp) (EC 3.6.1.8), encoded by WP_035472921.1.
- ADP + Reduced thioredoxin => DADP + H2O + Oxidized thioredoxin in the cytosol. Ribonucleoside-diphosphate reductase (ADP) (EC 1.17.4.1), encoded by WP_022062925.1 or WP_052131124.1.
- GDP + Reduced thioredoxin => DGDP + H2O + Oxidized thioredoxin in the cytosol. Ribonucleoside-diphosphate reductase (GDP) (EC 1.17.4.1), encoded by WP_022062925.1 or WP_052131124.1.
- ATP + DGMP <=> ADP + DGDP in the cytosol. Deoxyguanylate kinase (dGMP:ATP) (EC 2.7.4.8), encoded by WP_035473274.1.
- ATP + DGDP <=> ADP + DGTP in the cytosol. Nucleoside-diphosphate kinase (ATP:dGDP) (EC 2.7.4.6), encoded by WP_035473543.1.
- DGTP + H2O => DGMP + H+ + Diphosphate in the cytosol. Nucleoside triphosphate pyrophosphorylase (dgtp) (EC 3.6.1.19), encoded by WP_035472921.1.
- DGMP + H2O => Deoxyguanosine + Phosphate in the cytosol. 5'-nucleotidase (dGMP) (EC 3.1.3.89), encoded by WP_035474279.1.
- Reduced thioredoxin + UDP => DUDP + H2O + Oxidized thioredoxin in the cytosol. Ribonucleoside-diphosphate reductase (UDP) (EC 1.17.4.1), encoded by WP_022062925.1 or WP_052131124.1.
- ATP + Reduced thioredoxin => DATP + H2O + Oxidized thioredoxin in the cytosol. Ribonucleoside triphosphate reductase  ATP (EC 1.17.4.2), encoded by WP_035471781.1 or WP_052131091.1.
- GTP + Reduced thioredoxin => DGTP + H2O + Oxidized thioredoxin in the cytosol. Ribonucleoside triphosphate reductase  GTP (EC 1.17.4.2), encoded by WP_035471781.1 or WP_052131091.1.